Activation of pre-replication complex

Organism: Brassica juncea
Source: Plant Reactome R-BJU-9645850

Inferred computationally, by protein orthology, from the curated rice pathway; names of forms and residue numbers follow that pathway's proteins.

Parent pathway: G1/S transition

Steps, following the curated links (steps without a link are placed after those that make their inputs):

Reaction 1: Association of TOPBP1 with CDC45
Equation: Homologues of CDC45 + BjuB03g12300S -> TOPBP1:CDC45
Compartment: nucleoplasm
Where:
  Homologues of CDC45 = any of BjuB02g08300S, BjuA03g20760S, BjuB01g20350S, BjuA07g06400S
  TOPBP1:CDC45 = complex of Homologues of CDC45, BjuB03g12300S
Followed by: step 2

Reaction 2: Recruitment of CDC45
Equation: MCM10:active pre-RC + TOPBP1:CDC45 [nucleoplasm] -> MCM10:active pre-RC:CDC45:TOPBP1 [nucleoplasm]
Where:
  MCM10:active pre-RC = complex of MCM2-7, origin of replication, Ghost homologue of MCM10, ORC1-6
  MCM2-7 = complex of Homologues of MCM2, Homologues of MCM3, BjuA03g19040S, Homologues of MCM5, Ghost homologue of MCM6, Homologues of MCM7
  Homologues of MCM2 = any of BjuA10g06750S, BjuB04g01090S
  Homologues of MCM3 = any of BjuB02g52780S, BjuA06g02830S, BjuA02g12360S
  Homologues of MCM5 = any of BjuB02g09080S, BjuA03g20090S
  Homologues of MCM7 = any of BjuA03g31600S, BjuB08g29730S
  ORC1-6 = complex of Homologues of ORC1, Homologues of ORC2, Homologues of ORC3, Homologues of ORC4, Homologues of ORC5, Homologues of ORC6
  Homologues of ORC1 = any of BjuB08g22760S, BjuA09g47660S
  Homologues of ORC2 = any of BjuA05g07130S, BjuB06g50960S
  Homologues of ORC3 = any of BjuB02g37710S, BjuA10g19530S
  Homologues of ORC4 = any of BjuA06g03970S, BjuB04g45450S, BjuA02g10950S
  Homologues of ORC5 = any of BjuB06g10760S, BjuA07g19610S
  Homologues of ORC6 = any of BjuA08g22880S, BjuA09g25000S, BjuB04g21300S, BjuB03g43320S
  MCM10:active pre-RC:CDC45:TOPBP1 = complex of TOPBP1:CDC45, MCM10:active pre-RC
Followed by: step 3

Reaction 3: Association of RPA proteins with Pre-RC at origin
Equation: MCM10:active pre-RC:CDC45:TOPBP1 + RPA-B + RPA-C -> MCM10:active pre-RC:CDC45:TOPBP1:RPA-BC
Compartment: nucleoplasm
Where:
  RPA-B = complex of Homologues of RPA1B, Homologues of RPA2A, BjuB06g08860S
  Homologues of RPA1B = any of BjuA09g65010S, BjuB02g64720S, BjuA03g18220S
  Homologues of RPA2A = any of BjuA01g00870S, BjuB01g35180S, BjuB07g51130S, BjuA04g15900S
  RPA-C = complex of BjuB06g08860S, Ghost homologue of RPA1C, Ghost homologue of RPA2C
  MCM10:active pre-RC:CDC45:TOPBP1:RPA-BC = complex of MCM10:active pre-RC:CDC45:TOPBP1, RPA-B, RPA-C
Followed by: step 5, step 4

Reaction 4: Binding of DNA polymerase epsilon at origin
Equation: origin of replication + POLE -> POLE:origin complex
Compartment: nucleoplasm
Activated by: MCM10:active pre-RC:CDC45:TOPBP1:RPA-BC
Where:
  POLE = complex of Ghost homologue of POLE1, Homologues of POLE2
  Homologues of POLE2 = any of BjuB02g14060S, BjuA03g35310S, BjuB08g36190S
  POLE:origin complex = complex of POLE, origin of replication
Followed by: step 5

Reaction 5: Binding of DNA polymerase alpha:primase at origin
Equation: DNA polymerase alpha:primase + POLE:origin complex -> DNA polymerase alpha:primase:POLE:origin complex
Compartment: nucleoplasm
Where:
  DNA polymerase alpha:primase = complex of Homologues of POLA1, Homologues of POLA2, BjuA07g27750S, Ghost homologue of POLA4
  Homologues of POLA1 = any of BjuB06g43960S, BjuA07g14420S, BjuA02g09310S
  Homologues of POLA2 = any of BjuB05g10460S, BjuA02g26500S
  DNA polymerase alpha:primase:POLE:origin complex = complex of Homologues of POLA1, Homologues of POLA2, BjuA07g27750S, Ghost homologue of POLA4, 2 Ghost homologue of POLE1, Ghost homologue of POLE2, Homologues of POLE2, origin of replication
Leads on, in another pathway, to: Synthesis of 6-10 nucelotide RNA primer at origin (in DNA replication Initiation)

Reaction 6: Displacement of CDC6 from pre-replication complex
Equation: Pre-RC -> Origin:ORC:MCM2-7 + Homologues of CDC6
Compartment: nucleoplasm
Where:
  Pre-RC = complex of 2 MCM2-7, ORC1-6, Homologues of CDC6
  Homologues of CDC6 = any of BjuB06g20410S, BjuA10g05080S
  Origin:ORC:MCM2-7 = complex of 2 MCM2-7, Origin of replication:ORC1-6
  Origin of replication:ORC1-6 = complex of ORC1-6, origin of replication

Genes (49): BjuA01g00870S, BjuA02g09310S, BjuA02g10950S, BjuA02g12360S, BjuA02g26500S, BjuA03g18220S, BjuA03g19040S, BjuA03g20090S, BjuA03g20760S, BjuA03g31600S, BjuA03g35310S, BjuA04g15900S, BjuA05g07130S, BjuA06g02830S, BjuA06g03970S, BjuA07g06400S, BjuA07g14420S, BjuA07g19610S, BjuA07g27750S, BjuA08g22880S, BjuA09g25000S, BjuA09g47660S, BjuA09g65010S, BjuA10g05080S, BjuA10g06750S, BjuA10g19530S, BjuB01g20350S, BjuB01g35180S, BjuB02g08300S, BjuB02g09080S, BjuB02g14060S, BjuB02g37710S, BjuB02g52780S, BjuB02g64720S, BjuB03g12300S, BjuB03g43320S, BjuB04g01090S, BjuB04g21300S, BjuB04g45450S, BjuB05g10460S, BjuB06g08860S, BjuB06g10760S, BjuB06g20410S, BjuB06g43960S, BjuB06g50960S, BjuB07g51130S, BjuB08g22760S, BjuB08g29730S, BjuB08g36190S